# Carbohydrate metabolism > mannose metabolism

Organism: Micromonas commoda
Source: MapMan bin assignment (PLAZA 5.0)

Carbohydrate metabolism > mannose metabolism > phosphomannose isomerase (PMI) (1):
MCO03G445

Carbohydrate metabolism > mannose metabolism > phosphomannomutase (1):
MCO09G500

Carbohydrate metabolism > mannose metabolism > phosphosugar phosphatase (1):
MCO04G121

Identifier: 3.6
Parent bin: Carbohydrate metabolism
Child terms with annotated genes: Carbohydrate metabolism > mannose metabolism > phosphomannose isomerase (PMI) (1); Carbohydrate metabolism > mannose metabolism > phosphomannomutase (1); Carbohydrate metabolism > mannose metabolism > phosphosugar phosphatase (1)
